DUMP biosynthesis in Bordetella genomosp. 13

Class: Pyrimidine metabolism. Proteins placed by automatic annotation (unreviewed entries).

Sub-pathway: dUMP from dCTP (dUTP route)
Step 1 of 2: dCTP deaminase (EC 3.5.4.13). Genes: dcd (CAL15_04060, A0A1W6Z8Q9)
  dCTP + H2O + H(+) = dUTP + NH4(+) [RHEA:22680]
Step 2 of 2: dUTP diphosphatase (EC 3.6.1.23). Genes: dut (CAL15_09620, A0A1W6ZB63)
  dUTP + H2O = dUMP + diphosphate + H(+) [RHEA:10248]
